Protein modification > cysteine disulfide formation > endoplasmic reticulum > protein disulfide isomerase (PDI-A)
Daucus carota, MapMan bin assignment (PLAZA 5.0)

Identifier: 18.12.1.5
Parent bin: Protein modification > cysteine disulfide formation > endoplasmic reticulum

Genes assigned to this bin (3):
- DCAR_006049
- DCAR_025272
- DCAR_029360
